mRNA surveillance pathway - Kwoniella newhampshirensis
KEGG pathway kne03015
Organism: Kwoniella newhampshirensis (Eukaryotes > Fungi > Basidiomycetes > Tremellomycetes)
Derived from the reference map by orthology, which does not show that the pathway is active here.
Class: Genetic Information Processing > Translation

[Interactions and regulation (reference wiring, genes placed by orthology)]
IAR55_000583 binds IAR55_001776 and IAR55_004518.
IAR55_003605 binds IAR55_001653.
The complex of IAR55_004724 + IAR55_002282 + IAR55_002739 + IAR55_006799 + IAR55_000551/IAR55_002444 binds the complex of IAR55_002301 + IAR55_000745 + IAR55_002858 + IAR55_000454/IAR55_000479 + IAR55_002716.
IAR55_003850 binds IAR55_000766.
IAR55_006866 binds the complex of IAR55_000637 + IAR55_000398.
IAR55_000860 binds the complex of IAR55_004518 + IAR55_006915 + IAR55_004989.
The complex of IAR55_004518 + IAR55_006915 + IAR55_004989 binds IAR55_006825.
IAR55_003521 group (IAR55_003521, IAR55_001262, IAR55_007076, IAR55_002347) binds IAR55_001707.
IAR55_001707 binds IAR55_004518.
IAR55_000155 binds IAR55_001479.

[Genes]
IAR55_000860 (92178119): peptide chain release factor subunit 1 [K03265]
IAR55_006825 (92184083): peptide chain release factor subunit 3 [K03267]
IAR55_001262 (92178521): serine/threonine-protein phosphatase 2A regulatory subunit A [K03456]
IAR55_007076 (92184334): serine/threonine-protein phosphatase 2A regulatory subunit B [K04354]
IAR55_003521 (92180779): serine/threonine-protein phosphatase 2A catalytic subunit [K04382; EC 3.1.3.16]
IAR55_006866 (92184124): symplekin [K06100]
IAR55_000454 (92177714): serine/threonine-protein phosphatase PP1 catalytic subunit [K06269; EC 3.1.3.16]
IAR55_000479 (92177739): serine/threonine-protein phosphatase PP1 catalytic subunit [K06269; EC 3.1.3.16]
IAR55_001479 (92178738): protein pelota [K06965]
IAR55_001707 (92178966): protein SMG6 [K11124; EC 3.1.-.-]
IAR55_002347 (92179606): serine/threonine-protein phosphatase 2A regulatory subunit B' [K11584]
IAR55_004277 (92181535): ATP-dependent RNA helicase UAP56/SUB2 [K12812; EC 5.6.2.7]
IAR55_000869 (92178128): RNA-binding protein 8A [K12876]
IAR55_003476 (92180734): THO complex subunit 4 [K12881]
IAR55_004120 (92181378): THO complex subunit 4 [K12881]
IAR55_000583 (92177843): nuclear cap-binding protein subunit 1 [K12882]
IAR55_001776 (92179035): nuclear cap-binding protein subunit 2 [K12883]
IAR55_002415 (92179673): ATP-dependent RNA helicase [K13025; EC 5.6.2.7]
IAR55_003850 (92181108): nuclear RNA export factor [K14284]
IAR55_000766 (92178026): NTF2-related export protein 1/2 [K14285]
IAR55_005304 (92182562): histone deacetylase complex subunit SAP18 [K14324]
IAR55_000781 (92178040): RNA-binding protein with serine-rich domain 1 [K14325]
IAR55_004518 (92181776): regulator of nonsense transcripts 1 [K14326; EC 5.6.2.5, 5.6.2.3]
IAR55_006915 (92184173): regulator of nonsense transcripts 2 [K14327]
IAR55_004989 (92182247): regulator of nonsense transcripts 3 [K14328]
IAR55_006682 (92183940): poly(A) polymerase [K14376; EC 2.7.7.19]
IAR55_000174 (92177434): polyadenylate-binding protein 2 [K14396]
IAR55_003347 (92180605): cleavage and polyadenylation specificity factor subunit 5 [K14397]
IAR55_003605 (92180863): polyribonucleotide 5'-hydroxyl-kinase [K14399; EC 2.7.1.78]
IAR55_001653 (92178912): pre-mRNA cleavage complex 2 protein Pcf11 [K14400]
IAR55_006799 (92184057): cleavage and polyadenylation specificity factor subunit 1 [K14401]
IAR55_002739 (92179997): cleavage and polyadenylation specificity factor subunit 2 [K14402]
IAR55_002282 (92179541): cleavage and polyadenylation specificity factor subunit 3 [K14403; EC 3.1.27.-]
IAR55_000551 (92177811): cleavage and polyadenylation specificity factor subunit 4 [K14404]
IAR55_002444 (92179702): cleavage and polyadenylation specificity factor subunit 4 [K14404]
IAR55_004724 (92181982): pre-mRNA 3'-end-processing factor FIP1 [K14405]
IAR55_000637 (92177897): cleavage stimulation factor subunit 2 [K14407]
IAR55_000398 (92177658): cleavage stimulation factor subunit 3 [K14408]
IAR55_005668 (92182926): RNA-binding protein Musashi [K14411]
IAR55_000155 (92177415): elongation factor 1 alpha-like protein [K14416]
IAR55_000745 (92178005): COMPASS component SWD2 [K14962]
IAR55_002858 (92180116): protein MPE1 [K15541]
IAR55_002301 (92179560): polyadenylation factor subunit 2 [K15542]
IAR55_002716 (92179974): RNA polymerase II subunit A C-terminal domain phosphatase SSU72 [K15544; EC 3.1.3.16]
IAR55_004110 (92181368): ATP-dependent RNA helicase DDX19/DBP5 [K18655; EC 5.6.2.7]
IAR55_005376 (92182634): nucleoporin GLE1 [K18723]
